# RNA processing > RNA 3'-end processing > mRNA polyadenylation

Organism: Beta vulgaris
Source: MapMan bin assignment (PLAZA 5.0)

RNA processing > RNA 3'-end processing > mRNA polyadenylation > poly(A) RNA polymerase activity (8):
EL10Ac2g03972, EL10Ac3g05543, EL10Ac3g05918, EL10Ac3g07265, EL10Ac5g12572, EL10Ac6g15138, EL10Ac9g21197, EL10Ac9g21506

RNA processing > RNA 3'-end processing > mRNA polyadenylation > Cleavage and Polyadenylation Specificity Factor (CPSF) complex (13):
EL10Ac4g08758 EL10Ac9g22038 EL10Ac4g07600 EL10Ac3g05779 EL10Ac5g12558 EL10Ac3g05612 EL10Ac4g07599 EL10Ac8g18849 EL10Ac3g07351 EL10Ac8g19577 EL10Ac2g02817 EL10Ac1g02223 EL10Ac5g12361

RNA processing > RNA 3'-end processing > mRNA polyadenylation > Cleavage Stimulatory Factor (CstF) complex (4):
EL10Ac5g11063, EL10Ac5g11165, EL10Ac5g11622, EL10Ac1g01744

RNA processing > RNA 3'-end processing > mRNA polyadenylation > Cleavage Factor I (CF-Im) complex (3):
EL10Ac1g00535, EL10Ac4g07574, EL10Ac8g19158

RNA processing > RNA 3'-end processing > mRNA polyadenylation > Cleavage Factor II (CF-IIm) complex (4):
EL10Ac2g02933, EL10Ac7g16990, EL10Ac8g20009, EL10Ac1g00349

Identifier: 16.3.1
Parent bin: RNA processing > RNA 3'-end processing
Child terms with annotated genes: RNA processing > RNA 3'-end processing > mRNA polyadenylation > poly(A) RNA polymerase activity (8); RNA processing > RNA 3'-end processing > mRNA polyadenylation > Cleavage and Polyadenylation Specificity Factor (CPSF) complex (13); RNA processing > RNA 3'-end processing > mRNA polyadenylation > Cleavage Stimulatory Factor (CstF) complex (4); RNA processing > RNA 3'-end processing > mRNA polyadenylation > Cleavage Factor I (CF-Im) complex (3); RNA processing > RNA 3'-end processing > mRNA polyadenylation > Cleavage Factor II (CF-IIm) complex (4)
